Chorismate biosynthesis in Glycomyces albidus

Class: Metabolic intermediate biosynthesis. Proteins placed by automatic annotation (unreviewed entries).

Sub-pathway: chorismate from D-erythrose 4-phosphate and phosphoenolpyruvate
Step 1 of 7: 3-deoxy-7-phosphoheptulonate synthase (EC 2.5.1.54). Genes: GFD30_02075 (A0A6L5G3Z0), GFD30_22055 (A0A6L5GF67)
  D-erythrose 4-phosphate + phosphoenolpyruvate + H2O = 7-phospho-2-dehydro-3-deoxy-D-arabino-heptonate + phosphate [RHEA:14717]
Step 2 of 7: 3-dehydroquinate synthase (EC 4.2.3.4); shikimate kinase (EC 2.7.1.71). Genes: aroK (GFD30_10910, A0A6L5G8Y2)
  7-phospho-2-dehydro-3-deoxy-D-arabino-heptonate = 3-dehydroquinate + phosphate [RHEA:21968]
  shikimate + ATP = 3-phosphoshikimate + ADP + H(+) [RHEA:13121]
Step 6 of 7: 3-phosphoshikimate 1-carboxyvinyltransferase (EC 2.5.1.19). Genes: aroA (GFD30_24635, A0A6L5GG91)
  3-phosphoshikimate + phosphoenolpyruvate = 5-O-(1-carboxyvinyl)-3-phosphoshikimate + phosphate [RHEA:21256]
Step 7 of 7: chorismate synthase (EC 4.2.3.5). Genes: aroC (GFD30_10905, A0A6L5G8V0)
  5-O-(1-carboxyvinyl)-3-phosphoshikimate = chorismate + phosphate [RHEA:21020]
